RNA processing > organelle machinery > RNA modification > C-to-U RNA editing > PPR-type RNA editing factor activities > RNA editing factor (OTP81)
Pisum sativum, MapMan bin assignment (PLAZA 5.0)

Identifier: 16.11.3.3.4.48
Parent bin: RNA processing > organelle machinery > RNA modification > C-to-U RNA editing > PPR-type RNA editing factor activities

Genes assigned to this bin (1):
- Psat7g257400
